FMN biosynthesis in Dyadobacter psychrotolerans

Class: Cofactor biosynthesis. Proteins placed by automatic annotation (unreviewed entries).

Sub-pathway: FMN from riboflavin (ATP route)
Step 1 of 1: riboflavin kinase (EC 2.7.1.26); FAD synthase (EC 2.7.7.2). Genes: E0F88_06160 (A0A4R5DYB0)
  riboflavin + ATP = FMN + ADP + H(+) [RHEA:14357]
  FMN + ATP + H(+) = FAD + diphosphate [RHEA:17237]
